L-phenylalanine biosynthesis in Pseudomonas flexibilis

Class: Amino-acid biosynthesis. Proteins placed by automatic annotation (unreviewed entries).

Sub-pathway: phenylpyruvate from prephenate
Step 1 of 1: prephenate dehydratase (EC 4.2.1.51); chorismate mutase (EC 5.4.99.5). Genes: PT85_01245 (A0A0B3BYV6)
  prephenate + H(+) = 3-phenylpyruvate + CO2 + H2O [RHEA:21648]
  chorismate = prephenate [RHEA:13897]
